Nucleotide excision repair - Mycoplasmopsis arginini
KEGG pathway marg03420
Organism: Mycoplasmopsis arginini (Prokaryotes > Bacteria > Mycoplasmatota > Mycoplasmopsis)
Projected from a reference pathway through KEGG orthologs, so not all of it need apply to this organism.
Class: Genetic Information Processing > Replication and repair

Genes:
* uvrA (MARG145_0762): excinuclease ABC subunit A [K03701]
* uvrB (MARG145_0442): excinuclease ABC subunit B [K03702]
* uvrC (MARG145_0773): excinuclease ABC subunit C [K03703]
* uvrD (MARG145_0473): ATP-dependent helicase [K03657; EC 5.6.2.4]
* lig (MARG145_0090): NAD(+)-dependent DNA ligase [K01972; EC 6.5.1.2]
